Organism: Lacinutrix 5H-3-7-4, genome GCF_000211855.2 (Bacteroidota); 7 of 12 orthologous groups of one pathway present.

- ribA, GTP cyclohydrolase II (COG0807; EC 3.5.4.25): LACAL_RS11045 (WP_013870823.1, 383 aa)
- RibD1, Diaminohydroxyphosphoribosylaminopyrimidine deaminase (COG0117; EC 3.5.4.26): LACAL_RS14865 (WP_148256151.1, 328 aa)
- RibD2, 5-amino-6-(5-phosphoribosylamino)uracil reductase (COG1985; EC 1.1.1.193): LACAL_RS14865 (WP_148256151.1, 328 aa)
- RibB, 3,4-dihydroxy-2-butanone 4-phosphate synthase (COG0108; EC 4.1.99.12): LACAL_RS11045 (WP_013870823.1, 383 aa)
- RibE, 6,7-dimethyl-8-ribityllumazine synthase (COG0054; EC 2.5.1.78): LACAL_RS09405 (WP_013870491.1, 160 aa)
- RibC, Riboflavin synthase (COG0307; EC 2.5.1.9): LACAL_RS04875 (WP_013869596.1, 196 aa)
- RibF1, FAD synthase (COG0196; EC 2.7.7.2): LACAL_RS03860 (WP_013869393.1, 305 aa)
Not found in this genome: gch3 (COG2429), ArfB (COG1402), RibCA (COG1731), RifK (COG1339), RibL (COG0615)

Pathway or system: Riboflavin/FAD biosynthesis.
